Pathway: Carbon fixation pathways in prokaryotes - Arcobacter ellisii
KEGG pathway aell00720
Organism: Arcobacter ellisii (Prokaryotes > Bacteria > Campylobacterota > Arcobacter)
Genes are placed on KEGG's reference pathway by orthology. The organism may not use every step.
Class: Metabolism > Energy metabolism

[Phosphate acetyltransferase-acetate kinase pathway, acetyl-CoA => acetate (module M00579, complete in this genome)]
1) Acetyl-CoA <=> Acetyl phosphate. Acetyl-CoA + Orthophosphate <=> CoA + Acetyl phosphate (R00230, EC 2.3.1.8). Catalysed by phosphate acetyltransferase: pta (AELL_0645), AELL_2682.
2) Acetyl phosphate <=> Acetate. ATP + Acetate <=> ADP + Acetyl phosphate (R00315, EC 2.7.2.1). Catalysed by acetate kinase: ackA1 (AELL_0644), ackA2 (AELL_0646), ackA3 (AELL_0647).

[Reductive citrate cycle (Arnon-Buchanan cycle) (module M00173, partly present)]
1) Acetyl-CoA => Pyruvate. 2 Reduced ferredoxin + Acetyl-CoA + CO2 + 2 H+ <=> 2 Oxidized ferredoxin + Pyruvate + CoA (R01196, EC 1.2.7.1, 1.2.7.11). Catalysed by pyruvate ferredoxin oxidoreductase alpha subunit: porA (AELL_0208); pyruvate ferredoxin oxidoreductase beta subunit: porB (AELL_0207); pyruvate ferredoxin oxidoreductase delta subunit: porD (AELL_0209); 2-oxoglutarate/2-oxoacid ferredoxin oxidoreductase subunit alpha: oorA (AELL_1002); 2-oxoglutarate/2-oxoacid ferredoxin oxidoreductase subunit beta: oorB (AELL_1001). Alternatively: Pyruvate + CoA + Oxidized flavodoxin <=> Acetyl-CoA + CO2 + Reduced flavodoxin (R10866, EC 1.2.8.1). Catalysed by pyruvate synthase (flavodoxin) subunit A: porA; pyruvate synthase (flavodoxin) subunit B: porB; pyruvate synthase (flavodoxin) subunit C: porG (AELL_0210); pyruvate synthase (flavodoxin) subunit D: porD.
2) Pyruvate => Phosphoenolpyruvate. Reaction R00199 or R00206. No gene is listed for this step.
3) Phosphoenolpyruvate => Oxaloacetate. Reaction R00345. No gene is listed for this step.
  Alternative to steps 2-3: Pyruvate => Oxaloacetate. ATP + Pyruvate + HCO3- <=> ADP + Orthophosphate + Oxaloacetate (R00344, EC 6.4.1.1). Catalysed by pyruvate carboxylase subunit A: pycA (AELL_0755); pyruvate carboxylase subunit B: oadA1 (AELL_0303), oadA2 (AELL_1494).
4) Oxaloacetate => (S)-Malate. (S)-Malate + NAD+ <=> Oxaloacetate + NADH + H+ (R00342, EC 1.1.1.37). Catalysed by malate dehydrogenase: mdh (AELL_1276).
5) (S)-Malate <=> Fumarate. (S)-Malate <=> Fumarate + H2O (R01082, EC 4.2.1.2). Catalysed by fumarate hydratase, class I: fumA (AELL_2340).
6) Fumarate <=> Succinate. Quinone + Succinate <=> Hydroquinone + Fumarate (R02164, EC 1.3.5.1). Catalysed by succinate dehydrogenase flavoprotein subunit: frdA (AELL_0450); succinate dehydrogenase iron-sulfur subunit: frdB (AELL_0449); succinate dehydrogenase subunit C: frdC (AELL_0451). Alternatively: Succinate + NAD+ <=> Fumarate + NADH + H+ (R00402, EC 1.3.1.6). Catalysed by NADH-dependent fumarate reductase subunit A: sdhA (AELL_0101).
7) Succinate => Succinyl-CoA. Reaction R00405. No gene is listed for this step.
8) Succinyl-CoA => 2-Oxoglutarate. 2 Reduced ferredoxin + Succinyl-CoA + CO2 + 2 H+ <=> 2 Oxidized ferredoxin + 2-Oxoglutarate + CoA (R01197, EC 1.2.7.11, 1.2.7.3). Catalysed by 2-oxoglutarate/2-oxoacid ferredoxin oxidoreductase subunit alpha: oorA; 2-oxoglutarate/2-oxoacid ferredoxin oxidoreductase subunit beta: oorB; 2-oxoglutarate ferredoxin oxidoreductase subunit delta: oorD (AELL_1003); 2-oxoglutarate ferredoxin oxidoreductase subunit gamma: oorC (AELL_1000).
9) 2-Oxoglutarate => Isocitrate. Isocitrate + NADP+ <=> 2-Oxoglutarate + CO2 + NADPH + H+ (R00267, EC 1.1.1.42). Catalysed by isocitrate dehydrogenase: icd (AELL_1277).
10) Isocitrate => cis-Aconitate. Isocitrate <=> cis-Aconitate + H2O (R01900, EC 4.2.1.3). Catalysed by aconitate hydratase: acnA (AELL_1103); aconitate hydratase 2 / 2-methylisocitrate dehydratase: acnB (AELL_1815).
11) cis-Aconitate => Citrate. Citrate <=> cis-Aconitate + H2O (R01325, EC 4.2.1.3). Catalysed by aconitate hydratase: acnA; aconitate hydratase 2 / 2-methylisocitrate dehydratase: acnB.
12) Citrate => (3S)-Citryl-CoA. Reaction R01322. No gene is listed for this step.
13) (3S)-Citryl-CoA => Oxaloacetate + Acetyl-CoA. Reaction R00354. No gene is listed for this step.

[Further reactions]
  Acetyl-CoA => Malonyl-CoA. ATP + Acetyl-CoA + HCO3- <=> ADP + Orthophosphate + Malonyl-CoA (R00742, EC 6.4.1.2). Catalysed by acetyl-CoA carboxylase, biotin carboxylase subunit: accC (AELL_0092); acetyl-CoA carboxylase carboxyl transferase subunit alpha: accA (AELL_2537); acetyl-CoA carboxylase carboxyl transferase subunit beta: accD (AELL_0603); acetyl-CoA carboxylase biotin carboxyl carrier protein: accB (AELL_0091).
  L-erythro-3-Methylmalyl-CoA => 2-Methylfumaryl-CoA. L-erythro-3-Methylmalyl-CoA <=> 2-Methylfumaryl-CoA + H2O (R05076, EC 4.2.1.148). Catalysed by 2-methylfumaryl-CoA hydratase: AELL_2338.
  10-Formyltetrahydrofolate => 5,10-Methenyltetrahydrofolate. 5,10-Methenyltetrahydrofolate + H2O <=> 10-Formyltetrahydrofolate + H+ (R01655, EC 3.5.4.9). Catalysed by methylenetetrahydrofolate dehydrogenase (NADP+) / methenyltetrahydrofolate cyclohydrolase: folD (AELL_0818).
  5,10-Methenyltetrahydrofolate => 5,10-Methylenetetrahydrofolate. 5,10-Methylenetetrahydrofolate + NADP+ <=> 5,10-Methenyltetrahydrofolate + NADPH (R01220, EC 1.5.1.5). Catalysed by methylenetetrahydrofolate dehydrogenase (NADP+) / methenyltetrahydrofolate cyclohydrolase: folD.
  Acetate => Acetyl-CoA. ATP + Acetate + CoA <=> AMP + Diphosphate + Acetyl-CoA (R00235, EC 6.2.1.1). Catalysed by acetyl-CoA synthetase: AELL_2337.

[Modules complete in this genome]
  Phosphate acetyltransferase-acetate kinase pathway, acetyl-CoA => acetate (M00579)
